A KEGG organism pathway
Organism: Henckelia pumila (Eukaryotes > Plants > Eudicots > African violet family)
Genes are placed on KEGG's reference pathway by orthology. The organism may not use every step.
Only part of this genome's gene assignments is listed here.

Genes
- 140874875: proteasome subunit alpha type-1-B-like [K02725; EC 3.4.25.1]
- 140874130: 20S proteasome subunit alpha 2 [K02726; EC 3.4.25.1]
- 140873208: 20S proteasome subunit alpha 7 [K02727; EC 3.4.25.1]
- 140882316: 20S proteasome subunit alpha 5 [K02729; EC 3.4.25.1]
- 140863480: 20S proteasome subunit alpha 1 [K02730; EC 3.4.25.1]
- 140865679: proteasome subunit beta type-1 [K02732; EC 3.4.25.1]
- 140875002: 20S proteasome subunit beta 7 [K02736; EC 3.4.25.1]
- 140871769: 20S proteasome subunit beta 5 [K02737; EC 3.4.25.1]
- 140891461: 20S proteasome subunit beta 1 [K02738; EC 3.4.25.1]
- 140881638: proteasome subunit beta type-7-B-like [K02739; EC 3.4.25.1]
- 140894792: 26S proteasome regulatory subunit N1 [K03028]
- 140890486: 26S proteasome regulatory subunit N10 [K03029]
- 140864199: 26S proteasome non-ATPase regulatory subunit 14 homolog [K03030]
- 140873038: 26S proteasome regulatory subunit N2 [K03032]
- 140863917: probable 26S proteasome non-ATPase regulatory subunit 3 [K03033]
- 140887533: 26S proteasome regulatory subunit N5 [K03035]
- 140864121: 26S proteasome regulatory subunit N7 [K03037]
- 140871547: 26S proteasome regulatory subunit N8 [K03038]
- 140865406: 26S proteasome non-ATPase regulatory subunit 13 homolog B-like [K03039]
- 140879583: 26S proteasome regulatory subunit T1 [K03061]
- 140884031: 26S proteasome regulatory subunit 4 homolog A [K03062]
- 140887500: 26S proteasome regulatory subunit T3 [K03063]
- 140864428: 26S proteasome regulatory subunit S10B homolog B-like [K03064]
- 140881623: 26S proteasome regulatory subunit N13 [K06691]
- 140892163: proteasome activator subunit 4 [K06699]
- 140892088: proteasome maturation protein [K11599]

This pathway is Proteasome - Henckelia pumila.
KEGG pathway hpum03050
Class: Genetic Information Processing > Folding, sorting and degradation
